A KEGG organism pathway
Organism: Equus asinus (ass) (Eukaryotes > Animals > Mammals > Perissodactyla)
Derived from the reference map by orthology, which does not show that the pathway is active here.

## Interactions and regulation (reference wiring, genes placed by orthology)
- [Protein]-N(epsilon)-(carboxymethyl)lysine/[Protein]-N(epsilon)-(carboxyethyl)lysine/[Protein]-pyrraline activates OLR1 and AGER.
- AGER indirectly activates Hydrogen peroxide/Superoxide.
- AGER indirectly activates the complex of RAC1 + NOX1/CYBB + CYBA + NCF1 + NCF2 + NCF4.
- The complex of RAC1 + NOX1/CYBB + CYBA + NCF1 + NCF2 + NCF4 activates Hydrogen peroxide/Superoxide.
- Hydrogen peroxide/Superoxide indirectly activates SRC.
- SRC activates RAC1, CDC42 and HRAS group (HRAS, KRAS, NRAS, 106829397 [KRAS]).
- SRC indirectly activates JAK2.
- JAK2 activates STAT3 by phosphorylation.
- HRAS group activates MAPK3/MAPK1 and MAPK14 group (MAPK14, MAPK13, MAPK12, MAPK11).
- MAPK14 group indirectly activates NFKB1/RELA.
- NFKB1/RELA represses expression of NOS3 and BCL2.
- NFKB1/RELA activates SELE, SELP, ICAM1, VCAM1, LOC106844630, CXCL8, MMP1/MMP9/LOC106843118, FAS, LOC106838557/LOC123286234/LOC123286693, IL6 and TNF.
- MAPK3/MAPK1 indirectly activates NFKB1/RELA.
- CDC42 activates MAP2K4/MAP2K7 and MAP2K3/MAP2K6.
- MAP2K3/MAP2K6 activates MAPK14 group by phosphorylation.
- MAP2K4/MAP2K7 activates MAPK8/MAPK10/MAPK9 by phosphorylation.
- MAPK8/MAPK10/MAPK9 activates FOS/JUN by phosphorylation.
- FOS/JUN induces expression of LOC106844630, ICAM1 and CXCL8.
- RAC1 activates MAP2K4/MAP2K7 and MAP2K3/MAP2K6.
- OLR1 activates ROCK2.
- OLR1 binds ARHGEF1.
- OLR1 indirectly activates MAPK8/MAPK10/MAPK9, PRKCA and the complex of RAC1 + NOX1/CYBB + CYBA + NCF1 + NCF2 + NCF4.
- ARHGEF1 activates MMP1 and RHOA.
- MMP1 activates RHOA.
- RHOA activates ROCK2.
- ROCK2 inhibits NOS3 by phosphorylation.
- PRKCA indirectly activates POU2F3/POU2F1/POU2F2.
- POU2F3/POU2F1/POU2F2 induces expression of OLR1, CD40 and CD40LG.
- POU2F3/POU2F1/POU2F2 represses expression of CYP1A1/CYP2J2.
- MAPK8/MAPK10/MAPK9 indirectly inhibits SOD2/106838743 [SOD2].
- PIK3CA group (PIK3CA, PIK3CD, PIK3CB, PIK3R3, PIK3R2, PIK3R1) activates Phosphatidylinositol-3,4,5-trisphosphate.
- Phosphatidylinositol-3,4,5-trisphosphate activates AKT3/AKT1/AKT2.
- AKT3/AKT1/AKT2 activates BCL2L1 and BCL2.
- AKT3/AKT1/AKT2 activates NOS3 by phosphorylation.
- AKT3/AKT1/AKT2 inhibits BAX and BAD by phosphorylation.
- HSPD1 group (HSPD1, HSPA1B, HSPA6, HSPA8, HSPA2, HSPA4, HSP90AB1, HSP90AA1, HSP90B1, 106824745 [groEL], 106825061 [HSPA1_6_8], 123282797 [HSPA1_6_8], 123288213 [HSPA1_6_8]) activates TLR2.
- TLR2 activates the complex of MYD88 + TIRAP/106825588 [TIRAP].
- NCF1 indirectly activates Hydrogen peroxide/Superoxide.
- LBP/106835090 [LBP] binds CD14.
- CD14 activates TLR4.
- TLR4 activates the complex of MYD88 + TIRAP/106825588 [TIRAP] and TICAM2.
- TICAM2 activates TICAM1.
- TICAM1 activates the complex of TRAF3 + MIB1/MIB2.
- The complex of TRAF3 + MIB1/MIB2 activates TANK.
- TANK activates the complex of TBK1 + IKBKE.
- The complex of TBK1 + IKBKE activates IRF7 and IRF3 by phosphorylation.
- IRF7 induces expression of IFNB1 group (IFNB1, LOC106824699, LOC106824700, LOC106824701, LOC106824784, LOC106824785, LOC106824786, LOC106828271, LOC106833890, 123280233 [IFNA], 123280237 [IFNA], 123280245 [IFNA], LOC123280259, LOC106828272, 106834164 [IFNB], LOC106834179, LOC106834202, 123280293 [IFNB]).
- IRF3 induces expression of IFNB1 group.
- LY96 binds TLR4.
- MYD88 activates the complex of IRAK1 + TRAF6 + IRAK4.
- TRAF6 activates the complex of MAP3K7 + TAB1 + TAB2.
- MAP3K7 activates CHUK/IKBKB/IKBKG, MAP2K3/MAP2K6 and MAP2K4/MAP2K7 by phosphorylation.
- CHUK/IKBKB/IKBKG phosphorylates NFKBIA.
- NFKB1/RELA induces expression of SELE, SELP, ICAM1, VCAM1, LOC106844630, CXCL8, MMP1/MMP9/LOC106843118, FAS, LOC106838557/LOC123286234/LOC123286693, IL6 and TNF.
- CD36 binds LYN.
- LYN activates PTK2 and VAV3/VAV1/VAV2.
- VAV3/VAV1/VAV2 activates RAC1.
- RAC1 activates the complex of NOX1/CYBB + CYBA + NCF1 + NCF2 + NCF4.
- The complex of PPARG + RXRA/RXRB/RXRG induces expression of CD36 and PPARG.
- TLR2/TLR4/TLR6 activates the complex of MYD88 + TIRAP/106825588 [TIRAP].
- TLR2/TLR4/TLR6 indirectly activates MAPK3/MAPK1.
- MAPK3/MAPK1 indirectly activates RAP1A/RAP1B.
- RAP1A/RAP1B activates RAC1.
- OLR1 indirectly activates the complex of NOX1/CYBB + CYBA + NCF1 + NCF2 + NCF4.
- CYBA activates Hydrogen peroxide/Superoxide.
- Hydrogen peroxide/Superoxide indirectly activates NFKB1/RELA.
- NFKB1/RELA induces expression of CCL5, LOC106844665/106844666 [CCL3]/LOC106844667, 106829714 [CXCL1_2_3]/106829728 [CXCL1_2_3]/106829729 [CXCL1_2_3], IL12A/IL12B, NLRP3, IL18 and OLR1.
- MYD88 activates the complex of IRAK1 + TRAF6 + IRAK4.
- Calcium cation activates CAMK2B group (CAMK2B, CAMK2A, CAMK2D, CAMK2G).
- CAMK2B group indirectly activates Hydrogen peroxide.
- TRAF6 activates the complex of MAP3K7 + TAB1 + TAB2.
- The complex of MAP3K7 + TAB1 + TAB2 activates CHUK/IKBKB/IKBKG by phosphorylation.
- NFKBIA dissociates from NFKB1/RELA.
- HSPA5 inhibits ATF6, EIF2AK3 and ERN1.
- ERN1 activates TRAF2.
- TRAF2 activates MAP3K7, MAP3K5 and XBP1.
- MAP3K5 activates MAPK8/MAPK10/MAPK9 by phosphorylation.
- MAP3K7 indirectly activates NFKB1/RELA.
- EIF2AK3 activates EIF2S1.
- EIF2S1 activates ATF4.
- ATF4 induces expression of DDIT3.
- DDIT3 induces expression of ERO1A.
- ERO1A indirectly activates ITPR1.
- NLRP3 binds LOC106831881.
- LOC106831881 binds CASP1.
- CASP1 activates CASP1.
- CASP1 activates LOC106838557/LOC123286234/LOC123286693 and IL18.
- TNFSF10 activates 106826120 [TNFRSF10A_B]/106847693 [TNFRSF10A_B]/123275602 [TNFRSF10A_B].
- 106826120 [TNFRSF10A_B]/106847693 [TNFRSF10A_B]/123275602 [TNFRSF10A_B] indirectly activates CASP8.
- CASP8 activates BID, PLA2G12A, CASP3 and CASP7.
- VLDLR activates PIK3CA group.
- Phosphatidylinositol-3,4,5-trisphosphate activates PDPK1 and PLCB4 group (PLCB4, PLCB1, PLCB3, PLCB2, PLCG1).
- PLCB4 group activates D-myo-Inositol 1,4,5-trisphosphate.
- PDPK1 activates AKT3/AKT1/AKT2.
- AKT3/AKT1/AKT2 inhibits GSK3B by phosphorylation.
- GSK3B inhibits NFATC1/NFATC2/NFATC3 by phosphorylation.
- Calcium cation binds CALM1 group (CALM1, CALM2, CALML5, CALML3, CALM3, CALML6, CALML4).
- CALM1 group activates PPP3CA group (PPP3CA, PPP3CB, PPP3CC, PPP3R1, PPP3R2).
- PPP3CA group activates NFATC1/NFATC2/NFATC3 by dephosphorylation.
- TNF activates TNFRSF1A.
- TNFRSF1A indirectly activates CASP8.
- FASLG activates FAS.
- FAS indirectly activates CASP8.
- OLR1 indirectly inhibits BCL2.
- OLR1 indirectly induces expression of BAX.
- BCL2 inhibits BAX.
- CYCS/106826627 [CYC] activates CASP9.
- CYCS/106826627 [CYC] binds APAF1.
- CASP9 activates PLA2G12A, CASP3 and CASP7.

## Genes
- PIK3CA (106829313): phosphatidylinositol 4,5-bisphosphate 3-kinase catalytic subunit alpha isoform isoform X1 [K00922; EC 2.7.1.153]
- PIK3CD (106836695): phosphatidylinositol 4,5-bisphosphate 3-kinase catalytic subunit delta isoform isoform X1 [K00922; EC 2.7.1.153]
- PIK3CB (106838100): phosphatidylinositol 4,5-bisphosphate 3-kinase catalytic subunit beta isoform [K00922; EC 2.7.1.153]
- PLCG1 (106834358): 1-phosphatidylinositol 4,5-bisphosphate phosphodiesterase gamma-1 isoform X1 [K01116; EC 3.1.4.11]
- CASP1 (106837656): caspase-1 isoform X2 [K01370; EC 3.4.22.36]
- MMP1 (106843117): interstitial collagenase [K01388; EC 3.4.24.7]
- LOC106843118 (106843118): stromelysin-1 [K01394; EC 3.4.24.17]
- MMP9 (106843045): matrix metalloproteinase-9 isoform X1 [K01403; EC 3.4.24.35]
- APAF1 (106827252): apoptotic protease-activating factor 1 isoform X1 [K02084]
- BAD (106833626): bcl2-associated agonist of cell death [K02158]
- BAX (106838268): apoptosis regulator BAX isoform X1 [K02159]
- BCL2 (106832883): apoptosis regulator Bcl-2 [K02161]
- CALM1 (106825365): calmodulin-1 [K02183]
- CALM2 (106826025): calmodulin-2 [K02183]
- CALML5 (106833785): calmodulin-like protein 5 [K02183]
- CALML3 (106833786): calmodulin-like protein 3 [K02183]
- CALM3 (106845168): calmodulin-3 [K02183]
- CALML6 (106845190): LOW QUALITY PROTEIN: calmodulin-like protein 6 [K02183]
- CALML4 (106847177): calmodulin-like protein 4 isoform X2 [K02183]
- CASP3 (106830081): caspase-3 isoform X1 [K02187; EC 3.4.22.56]
- NFKB1 (106825951): nuclear factor NF-kappa-B p105 subunit isoform X1 [K02580]
- PIK3R3 (106822593): phosphoinositide-3-kinase regulatory subunit alpha/beta/delta [K02649]
- PIK3R2 (106824993): LOW QUALITY PROTEIN: phosphatidylinositol 3-kinase regulatory subunit beta [K02649]
- PIK3R1 (106840141): phosphatidylinositol 3-kinase regulatory subunit alpha isoform X2 [K02649]
- PRKCA (106835567): protein kinase C alpha type isoform X1 [K02677; EC 2.7.11.13]
- HRAS (106824973): GTPase HRas isoform X1 [K02833]
- GSK3B (106829188): glycogen synthase kinase-3 beta isoform X1 [K03083; EC 2.7.11.26]
- TNF (106825034): tumor necrosis factor isoform X1 [K03156]
- TNFRSF1A (106831483): tumor necrosis factor receptor superfamily member 1A [K03158]
- CD40 (106843047): tumor necrosis factor receptor superfamily member 5 isoform X1 [K03160]
- CD40LG (106825790): CD40 ligand [K03161]
- TRAF2 (106845532): TNF receptor-associated factor 2 isoform X4 [K03173; EC 2.3.2.27]
- TRAF3 (106839629): TNF receptor-associated factor 3 [K03174]
- TRAF6 (106837480): TNF receptor-associated factor 6 [K03175; EC 2.3.2.27]
- EIF2S1 (106827800): eukaryotic translation initiation factor 2 subunit 1 [K03237]
- HSPA1B (106822285): heat shock 70 kDa protein 1 [K03283]
- 106825061: heat shock 70 kDa protein 1-like [K03283]
- HSPA6 (106831112): heat shock 70 kDa protein 6 [K03283]
- HSPA8 (106832775): heat shock cognate 71 kDa protein [K03283]
- 123282797: LOW QUALITY PROTEIN: heat shock 70 kDa protein 1-like [K03283]
- 123288213: LOW QUALITY PROTEIN: heat shock 70 kDa protein 1-like [K03283]
- 106824745: LOW QUALITY PROTEIN: 60 kDa heat shock protein, mitochondrial [K04077; EC 5.6.1.7]
- HSPD1 (106834367): 60 kDa heat shock protein, mitochondrial [K04077; EC 5.6.1.7]
- HSP90AB1 (106828754): heat shock protein HSP 90-beta [K04079]
- HSP90AA1 (106839639): heat shock protein HSP 90-alpha [K04079]
- PPP3CA (106834431): LOW QUALITY PROTEIN: serine/threonine-protein phosphatase 2B catalytic subunit alpha isoform [K04348; EC 3.1.3.16]
- PPP3CB (106842388): serine/threonine-protein phosphatase 2B catalytic subunit beta isoform isoform X3 [K04348; EC 3.1.3.16]
- PPP3CC (106847712): serine/threonine-protein phosphatase 2B catalytic subunit gamma isoform isoform X4 [K04348; EC 3.1.3.16]
- RAP1A (106828599): ras-related protein Rap-1A isoform X1 [K04353]
- MAPK3 (106845632): mitogen-activated protein kinase 3 [K04371; EC 2.7.11.24]
- MAPK1 (106848262): mitogen-activated protein kinase 1 [K04371; EC 2.7.11.24]
- ATF4 (106842437): cyclic AMP-dependent transcription factor ATF-4 [K04374]
- FOS (106827712): proto-oncogene c-Fos [K04379]
- FASLG (106838669): tumor necrosis factor ligand superfamily member 6 [K04389]
- FAS (106822180): tumor necrosis factor receptor superfamily member 6 isoform X2 [K04390]
- CD14 (106823774): monocyte differentiation antigen CD14 [K04391]
- RAC1 (106840518): ras-related C3 botulinum toxin substrate 1 isoform X1 [K04392]
- CDC42 (106840004): cell division control protein 42 homolog isoform X1 [K04393]
- PLA2G12A (106829803): group XIIA secretory phospholipase A2 isoform X3 [K04396; EC 3.4.22.59]
- CASP7 (106848104): caspase-7 isoform X1 [K04397; EC 3.4.22.60]
- CASP8 (106823493): caspase-8 [K04398; EC 3.4.22.61]
- CASP9 (106828005): caspase-9 isoform X2 [K04399; EC 3.4.22.62]
- TAB1 (106836857): TGF-beta-activated kinase 1 and MAP3K7-binding protein 1 [K04403]
- TAB2 (106837218): TGF-beta-activated kinase 1 and MAP3K7-binding protein 2 [K04404]
- MAP3K5 (106837192): LOW QUALITY PROTEIN: mitogen-activated protein kinase kinase kinase 5 [K04426; EC 2.7.11.25]
- MAP3K7 (106847421): mitogen-activated protein kinase kinase kinase 7 isoform X1 [K04427; EC 2.7.11.25]
- MAP2K4 (106845730): dual specificity mitogen-activated protein kinase kinase 4 isoform X1 [K04430; EC 2.7.12.2]
- MAP2K7 (106844503): dual specificity mitogen-activated protein kinase kinase 7 isoform X1 [K04431; EC 2.7.12.2]
- MAP2K3 (106825518): dual specificity mitogen-activated protein kinase kinase 3 [K04432; EC 2.7.12.2]
- MAP2K6 (106830236): dual specificity mitogen-activated protein kinase kinase 6 isoform X2 [K04433; EC 2.7.12.2]
- MAPK8 (106831384): mitogen-activated protein kinase 8 isoform X1 [K04440; EC 2.7.11.24]
- MAPK10 (106839421): mitogen-activated protein kinase 10 isoform X2 [K04440; EC 2.7.11.24]
- MAPK9 (106843729): mitogen-activated protein kinase 9 isoform X1 [K04440; EC 2.7.11.24]
- MAPK14 (106824547): mitogen-activated protein kinase 14 isoform X1 [K04441; EC 2.7.11.24]
- MAPK13 (106824582): mitogen-activated protein kinase 13 isoform X1 [K04441; EC 2.7.11.24]
- MAPK12 (106846005): mitogen-activated protein kinase 12 isoform X1 [K04441; EC 2.7.11.24]
- MAPK11 (106846006): mitogen-activated protein kinase 11 isoform X1 [K04441; EC 2.7.11.24]
- NFATC1 (106834926): nuclear factor of activated T-cells, cytoplasmic 1 isoform X1 [K04446]
- JAK2 (106843620): tyrosine-protein kinase JAK2 isoform X1 [K04447; EC 2.7.10.2]
- JUN (106833477): LOW QUALITY PROTEIN: transcription factor AP-1 [K04448]
- TP53 (106844218): cellular tumor antigen p53 [K04451]
- DDIT3 (106833003): DNA damage-inducible transcript 3 protein [K04452]
- AKT3 (106835457): RAC-gamma serine/threonine-protein kinase isoform X1 [K04456; EC 2.7.11.1]
- AKT1 (106839597): RAC-alpha serine/threonine-protein kinase [K04456; EC 2.7.11.1]
- AKT2 (106843289): RAC-beta serine/threonine-protein kinase [K04456; EC 2.7.11.1]
- CHUK (106846705): inhibitor of nuclear factor kappa-B kinase subunit alpha isoform X1 [K04467; EC 2.7.11.10]
- RHOA (106830690): transforming protein RhoA [K04513]
- CAMK2B (106822866): calcium/calmodulin-dependent protein kinase type II subunit beta isoform X1 [K04515; EC 2.7.11.17]
- CAMK2A (106838495): calcium/calmodulin-dependent protein kinase type II subunit alpha isoform X1 [K04515; EC 2.7.11.17]
- CAMK2D (106843233): calcium/calmodulin-dependent protein kinase type II subunit delta isoform X1 [K04515; EC 2.7.11.17]
- CAMK2G (106843543): calcium/calmodulin-dependent protein kinase type II subunit gamma isoform X1 [K04515; EC 2.7.11.17]
- LOC106838557 (106838557): interleukin 1 beta [K04519]
- LOC123286234 (123286234): interleukin 1 beta [K04519]
- LOC123286693 (123286693): interleukin 1 beta [K04519]
- 106838743: superoxide dismutase [Mn], mitochondrial-like [K04564; EC 1.15.1.1]
- SOD2 (106842035): superoxide dismutase [Mn], mitochondrial [K04564; EC 1.15.1.1]
- BCL2L1 (106833712): bcl-2-like protein 1 isoform X1 [K04570]
- STAT3 (106826327): signal transducer and activator of transcription 3 isoform X1 [K04692]
- TNFSF10 (106847522): tumor necrosis factor ligand superfamily member 10 isoform X2 [K04721]
- 106826120: tumor necrosis factor receptor superfamily member 1A-like [K04722]
- 106847693: tumor necrosis factor receptor superfamily member 10B-like isoform X1 [K04722]
- 123275602: tumor necrosis factor receptor superfamily member 1A-like [K04722]
- BID (106839441): BH3-interacting domain death agonist isoform X1 [K04726]
- MYD88 (106834265): myeloid differentiation primary response protein MyD88 isoform X1 [K04729]
- IRAK1 (106825607): interleukin-1 receptor-associated kinase 1 isoform X1 [K04730; EC 2.7.11.1]
- IRAK4 (106828056): interleukin-1 receptor-associated kinase 4 isoform X1 [K04733; EC 2.7.11.1]
- NFKBIA (106838803): NF-kappa-B inhibitor alpha [K04734]
- RELA (106833569): transcription factor p65 isoform X1 [K04735]
- ITPR1 (106848450): inositol 1,4,5-trisphosphate receptor type 1 isoform X1 [K04958]
- LBP (106835071): lipopolysaccharide-binding protein [K05399]
- 106835090: lipopolysaccharide-binding protein-like [K05399]
- LY96 (106839182): lymphocyte antigen 96 [K05400]
- 106825588: toll-interleukin 1 receptor (TIR) domain-containing adaptor protein [K05403]
- TIRAP (106834020): toll-interleukin 1 receptor (TIR) domain-containing adaptor protein [K05403]
- IL6 (106824372): interleukin-6 [K05405]
- IL12A (106824114): interleukin-12 subunit alpha [K05406]
- LOC106844665 (106844665): C-C motif chemokine 3 [K05408]
- 106844666: C-C motif chemokine 3 [K05408]
- LOC106844667 (106844667): C-C motif chemokine 3 [K05408]
- TICAM2 (106831473): TRIF-related adaptor molecule [K05409]
- TBK1 (106824389): serine/threonine-protein kinase TBK1 isoform X1 [K05410; EC 2.7.11.10]
- IRF3 (106824161): interferon regulatory factor 3 isoform X3 [K05411]
- LOC106824699 (106824699): interferon alpha [K05414]
- LOC106824700 (106824700): interferon alpha [K05414]
- LOC106824701 (106824701): interferon alpha [K05414]
- LOC106824784 (106824784): interferon alpha [K05414]
- LOC106824785 (106824785): interferon alpha [K05414]
- LOC106824786 (106824786): interferon alpha [K05414]
- LOC106828271 (106828271): interferon alpha [K05414]
- LOC106833890 (106833890): interferon alpha [K05414]
- 123280233: interferon alpha [K05414]
- 123280237: interferon alpha [K05414]
- 123280245: interferon alpha [K05414]
- LOC123280259 (123280259): interferon alpha [K05414]
- LOC106828272 (106828272): interferon beta [K05415]
- 106834164: interferon beta [K05415]
- LOC106834179 (106834179): interferon beta [K05415]
- LOC106834202 (106834202): interferon beta [K05415]
- IFNB1 (123280255): interferon beta [K05415]
- 123280293: interferon beta [K05415]
- IL12B (106832166): interleukin-12 subunit beta [K05425]
- IL18 (106840220): interleukin 18 [K05482]
- 106829714: C-X-C motif chemokine 1/2/3 [K05505]
- 106829728: C-X-C motif chemokine 1/2/3 [K05505]
- 106829729: C-X-C motif chemokine 1/2/3 [K05505]
- NFE2L2 (106826597): nuclear factor erythroid 2-related factor 2 isoform X1 [K05638]
- ABCA1 (106830496): ATP-binding cassette, subfamily A (ABC1), member 1 [K05641]
- ABCG1 (106829933): ATP-binding cassette, subfamily G (WHITE), member 1 [K05679]
- SRC (106835088): proto-oncogene tyrosine-protein kinase Src [K05704; EC 2.7.10.2]
- PTK2 (106846305): focal adhesion kinase 1 isoform X1 [K05725; EC 2.7.10.2]
- VAV3 (106827371): guanine nucleotide exchange factor VAV3 [K05730]
- VAV1 (106832766): proto-oncogene vav [K05730]
- VAV2 (106845291): LOW QUALITY PROTEIN: guanine nucleotide exchange factor VAV2 [K05730]
- TICAM1 (106832333): LOW QUALITY PROTEIN: TIR domain-containing adapter molecule 1 [K05842]
- LYN (106841654): tyrosine-protein kinase Lyn isoform X1 [K05854; EC 2.7.10.2]
- PLCB4 (106823182): 1-phosphatidylinositol 4,5-bisphosphate phosphodiesterase beta-4 [K05858; EC 3.1.4.11]
- PLCB1 (106823191): 1-phosphatidylinositol 4,5-bisphosphate phosphodiesterase beta-1 isoform X1 [K05858; EC 3.1.4.11]
- PLCB3 (106833627): LOW QUALITY PROTEIN: 1-phosphatidylinositol 4,5-bisphosphate phosphodiesterase beta-3 [K05858; EC 3.1.4.11]
- PLCB2 (106835172): 1-phosphatidylinositol 4,5-bisphosphate phosphodiesterase beta-2 isoform X1 [K05858; EC 3.1.4.11]
- CD36 (106833451): platelet glycoprotein 4 [K06259]
- PPP3R1 (106828340): calcineurin subunit B type 1 isoform X1 [K06268]
- PPP3R2 (106831788): calcineurin subunit B type 2 [K06268]
- PDPK1 (106826000): 3-phosphoinositide-dependent protein kinase 1 isoform X6 [K06276; EC 2.7.11.1]
- ICAM1 (106841519): intercellular adhesion molecule 1 [K06490]
- SELE (106833805): E-selectin isoform X1 [K06494]
- SELP (106833801): P-selectin isoform X1 [K06496]
- VCAM1 (106837775): vascular cell adhesion protein 1 isoform X1 [K06527]
- IKBKB (106828957): inhibitor of nuclear factor kappa-B kinase subunit beta isoform X1 [K07209; EC 2.7.11.10]
- IKBKG (106828814): NF-kappa-B essential modulator isoform X1 [K07210]
- IKBKE (106823378): inhibitor of nuclear factor kappa-B kinase subunit epsilon isoform X1 [K07211; EC 2.7.11.10]
- CYP1A1 (106831264): LOW QUALITY PROTEIN: cytochrome P450 1A1 [K07408; EC 1.14.14.1]
- CYP2J2 (106833456): cytochrome P450 2J2 [K07418; EC 1.14.14.1, 1.14.14.73, 1.14.14.74, 1.14.14.75]
- KRAS (106825548): GTPase KRas isoform X2 [K07827]
- 106829397: GTPase KRas [K07827]
- NRAS (106835678): GTPase NRas [K07828]
- RAP1B (106843586): ras-related protein Rap-1b [K07836]
- NOX1 (106842901): NADPH oxidase 1 [K08008]
- CYBA (106828257): cytochrome b-245, alpha polypeptide [K08009]
- NCF2 (106836994): neutrophil cytosol factor 2 [K08010]
- NCF1 (106840982): neutrophil cytosol factor 1 [K08011]
- NCF4 (106837573): neutrophil cytosol factor 4 [K08012]
- RXRA (106845341): retinoic acid receptor RXR-alpha isoform X2 [K08524]
- RXRB (106834605): retinoic acid receptor RXR-beta isoform X3 [K08525]
- RXRG (106831132): retinoic acid receptor RXR-gamma isoform X1 [K08526]
- PPARG (106829341): peroxisome proliferator-activated receptor gamma isoform X1 [K08530]
- 106826627: cytochrome c [K08738]
- CYCS (106829744): cytochrome c [K08738]
- APOA1 (106840253): apolipoprotein A-I [K08757]
- APOA4 (106840251): apolipoprotein A-IV [K08760]
- OLR1 (106837409): oxidized low-density lipoprotein receptor 1 [K08763]
- ERN1 (106835569): LOW QUALITY PROTEIN: serine/threonine-protein kinase/endoribonuclease IRE1 [K08852; EC 2.7.11.1, 3.1.26.-]
- EIF2AK3 (106838571): eukaryotic translation initiation factor 2-alpha kinase 3 isoform X1 [K08860; EC 2.7.11.1]
- XBP1 (106827572): LOW QUALITY PROTEIN: X-box-binding protein 1 [K09027]
- ATF6 (106831122): cyclic AMP-dependent transcription factor ATF-6 alpha isoform X1 [K09054]
- POU2F3 (106840320): POU domain, class 2, transcription factor 3 isoform X1 [K09364]
- POU2F1 (106841547): POU domain, class 2, transcription factor 1 isoform X2 [K09364]
- POU2F2 (106847962): POU domain, class 2, transcription factor 2 isoform X3 [K09364]
- IRF7 (106824966): interferon regulatory factor 7 isoform X2 [K09447]
- HSP90B1 (106846786): endoplasmin [K09487]
- HSPA4 (106841004): heat shock 70kDa protein 4 [K09489]
- HSPA5 (106830826): endoplasmic reticulum chaperone BiP [K09490; EC 5.6.1.10]
- CXCL8 (106835113): interleukin-8 [K10030]
- TLR2 (106821799): toll-like receptor 2 [K10159]
- TLR4 (106824214): toll-like receptor 4 isoform X1 [K10160]
- TLR6 (106822275): toll-like receptor 6 isoform X2 [K10169]
- MIB1 (106843395): E3 ubiquitin-protein ligase MIB1 [K10645; EC 2.3.2.27]
- MIB2 (106845225): E3 ubiquitin-protein ligase MIB2 isoform X1 [K10645; EC 2.3.2.27]
- ERO1A (106830721): ERO1-like protein alpha isoform X1 [K10950; EC 1.8.4.-]
- ARHGEF1 (106847953): rho guanine nucleotide exchange factor 1 isoform X1 [K12330]
- LDLR (106846613): LOW QUALITY PROTEIN: low-density lipoprotein receptor [K12473]
- CCL5 (106844660): C-C motif chemokine 5 [K12499]
- TANK (106843101): TRAF family member-associated NF-kappa-B activator isoform X3 [K12650]
- LOC106831881 (106831881): apoptosis-associated speck-like protein containing a CARD [K12799]
- NLRP3 (106821825): NACHT, LRR and PYD domains-containing protein 3 [K12800]
- NOS3 (106823361): nitric oxide synthase, endothelial isoform X2 [K13242; EC 1.14.13.39]
- APOB (106847232): apolipoprotein B-100 [K14462]
- LOC106844630 (106844630): C-C motif chemokine 2 [K14624]
- NFATC2 (106825560): nuclear factor of activated T-cells, cytoplasmic 2 isoform X1 [K17332]
- NFATC3 (106822461): LOW QUALITY PROTEIN: nuclear factor of activated T-cells, cytoplasmic 3 [K17333]
- ROCK2 (106846040): rho-associated protein kinase 2 isoform X1 [K17388; EC 2.7.11.39]
- AGER (106831014): advanced glycosylation end product-specific receptor isoform X1 [K19722]
- VLDLR (106834836): very low-density lipoprotein receptor [K20053]
- CYBB (106825146): NADPH oxidase 2 [K21421; EC 1.-.-.-]
- HSPA2 (106840113): heat shock 70kDa protein 2 [K26598]

Name of this pathway: Lipid and atherosclerosis - Equus asinus (ass)
KEGG pathway eai05417
Class: Human Diseases > Cardiovascular disease
